A KEGG organism pathway
Organism: Stakelama tenebrarum (Prokaryotes > Bacteria > Alphaproteobacteria > Stakelama)
Projected from a reference pathway through KEGG orthologs, so not all of it need apply to this organism.

[Reactions]
- 1D-myo-Inositol 3-phosphate => myo-Inositol. 1D-myo-Inositol 3-phosphate + H2O <=> myo-Inositol + Orthophosphate (R01187, EC 3.1.3.25). Catalysed by myo-inositol-1(or 4)-monophosphatase: G5C33_12495, G5C33_17245.
- Inositol 1-phosphate => myo-Inositol. Inositol 1-phosphate + H2O <=> myo-Inositol + Orthophosphate (R01185, EC 3.1.3.25). Catalysed by myo-inositol-1(or 4)-monophosphatase: G5C33_12495, G5C33_17245.
- 3-Oxopropanoate => Acetyl-CoA. 3-Oxopropanoate + CoA + NAD+ <=> Acetyl-CoA + CO2 + NADH + H+ (R00705, EC 1.2.1.18, 1.2.1.27). Catalysed by malonate-semialdehyde dehydrogenase (acetylating) / methylmalonate-semialdehyde dehydrogenase: G5C33_17025.
- 3-Oxopropanoate => Acetyl-CoA. 3-Oxopropanoate + CoA + NADP+ <=> Acetyl-CoA + CO2 + NADPH + H+ (R00706, EC 1.2.1.18). Catalysed by malonate-semialdehyde dehydrogenase (acetylating) / methylmalonate-semialdehyde dehydrogenase: G5C33_17025.
- Glycerone phosphate => D-Glyceraldehyde 3-phosphate. D-Glyceraldehyde 3-phosphate <=> Glycerone phosphate (R01015, EC 5.3.1.1). Catalysed by triosephosphate isomerase (TIM): G5C33_11945.
- myo-Inositol 4-phosphate => myo-Inositol. myo-Inositol 4-phosphate + H2O <=> myo-Inositol + Orthophosphate (R01186, EC 3.1.3.25). Catalysed by myo-inositol-1(or 4)-monophosphatase: G5C33_12495, G5C33_17245.
- Phytic acid => D-myo-Inositol 1,2,4,5,6-pentakisphosphate. Phytic acid + H2O <=> D-myo-Inositol 1,2,4,5,6-pentakisphosphate + Orthophosphate (R03371, EC 3.1.3.8). Catalysed by 3-phytase: G5C33_09600.

Name of this pathway: Inositol phosphate metabolism - Stakelama tenebrarum
KEGG pathway spzr00562
Class: Metabolism > Carbohydrate metabolism
